Carbohydrate metabolism > ribose metabolism > ribokinase
Cenchrus purpureus, MapMan bin assignment (PLAZA 5.0)

Identifier: 3.8.1
Parent bin: Carbohydrate metabolism > ribose metabolism

Genes assigned to this bin (3):
- GWHGAORA044240
- GWHGAORA032149
- GWHGAORA044190
